L-tryptophan biosynthesis in Hypericibacter terrae

Class: Amino-acid biosynthesis. Proteins placed by automatic annotation (unreviewed entries).

Sub-pathway: L-tryptophan from chorismate
Step 1 of 5: anthranilate synthase (EC 4.1.3.27). Genes: trpE (FRZ44_24860, A0A5J6MLT2)
  chorismate + L-glutamine = anthranilate + pyruvate + L-glutamate + H(+) [RHEA:21732]
Step 2 of 5: anthranilate phosphoribosyltransferase (EC 2.4.2.18). Genes: trpD (FRZ44_24820, A0A5J6MQP8)
  N-(5-phospho-beta-D-ribosyl)anthranilate + diphosphate = 5-phospho-alpha-D-ribose 1-diphosphate + anthranilate [RHEA:11768]
Step 3 of 5: phosphoribosylanthranilate isomerase (EC 5.3.1.24). Genes: trpF (FRZ44_01720, A0A5J6MJL3)
  N-(5-phospho-beta-D-ribosyl)anthranilate = 1-(2-carboxyphenylamino)-1-deoxy-D-ribulose 5-phosphate [RHEA:21540]
Step 4 of 5: indole-3-glycerol-phosphate synthase (EC 4.1.1.48). Genes: trpC (FRZ44_24810, A0A5J6MKX5)
  1-(2-carboxyphenylamino)-1-deoxy-D-ribulose 5-phosphate + H(+) = (1S,2R)-1-C-(indol-3-yl)glycerol 3-phosphate + CO2 + H2O [RHEA:23476]
Step 5 of 5: tryptophan synthase (EC 4.2.1.20). Genes: trpA (FRZ44_01700, A0A5J6MCA4), trpB (FRZ44_01710, A0A5J6MES9)
  (1S,2R)-1-C-(indol-3-yl)glycerol 3-phosphate + L-serine = D-glyceraldehyde 3-phosphate + L-tryptophan + H2O [RHEA:10532]
